Organism: Punica granatum
Source: MapMan bin assignment (PLAZA 5.0)

Genes assigned to this bin (3):
- PGR102G2955
- PGR004G1249
- PGR142G0092

MapMan bin: Cytoskeleton organisation > microfilament network > actin-membrane compartment interaction > NET-type actin-membrane nexus protein families > actin-binding protein (NET4)
Identifier: 20.2.5.1.4
Parent bin: Cytoskeleton organisation > microfilament network > actin-membrane compartment interaction > NET-type actin-membrane nexus protein families
